A KEGG organism pathway
Organism: Sphingobium phenoxybenzoativorans (Prokaryotes > Bacteria > Alphaproteobacteria > Sphingobium)
Derived from the reference map by orthology, which does not show that the pathway is active here.
Only part of this genome's gene assignments is listed here.

Reactions
* L-Tyrosine => L-Tyrosyl-tRNA(Tyr). ATP + L-Tyrosine + tRNA(Tyr) <=> AMP + Diphosphate + L-Tyrosyl-tRNA(Tyr) (R02918, EC 6.1.1.1). Catalysed by tyrosyl-tRNA synthetase: KFK14_10475.
* L-Alanine => L-Alanyl-tRNA. ATP + L-Alanine + tRNA(Ala) <=> AMP + Diphosphate + L-Alanyl-tRNA (R03038, EC 6.1.1.7). Catalysed by alanyl-tRNA synthetase: alaS (KFK14_13625).
* L-Arginine => L-Arginyl-tRNA(Arg). ATP + L-Arginine + tRNA(Arg) <=> AMP + Diphosphate + L-Arginyl-tRNA(Arg) (R03646, EC 6.1.1.19). Catalysed by arginyl-tRNA synthetase: KFK14_15635.
* L-Asparaginyl-tRNA(Asn) => L-Aspartyl-tRNA(Asn). L-Asparaginyl-tRNA(Asn) + L-Glutamate + Orthophosphate + ADP <=> L-Aspartyl-tRNA(Asn) + L-Glutamine + ATP + H2O (R04212, EC 6.3.5.6). Catalysed by aspartyl-tRNA(Asn)/glutamyl-tRNA(Gln) amidotransferase subunit A: gatA (KFK14_08595), KFK14_18170; aspartyl-tRNA(Asn)/glutamyl-tRNA(Gln) amidotransferase subunit B: gatB (KFK14_13880); aspartyl-tRNA(Asn)/glutamyl-tRNA(Gln) amidotransferase subunit C: gatC (KFK14_08590).
* L-Cysteine => L-Cysteinyl-tRNA(Cys). ATP + L-Cysteine + tRNA(Cys) <=> AMP + Diphosphate + L-Cysteinyl-tRNA(Cys) (R03650, EC 6.1.1.16). Catalysed by cysteinyl-tRNA synthetase: cysS (KFK14_17185).
* Glutaminyl-tRNA => L-Glutamyl-tRNA(Gln). Glutaminyl-tRNA + L-Glutamate + Orthophosphate + ADP <=> L-Glutamyl-tRNA(Gln) + L-Glutamine + ATP + H2O (R03905, EC 6.3.5.7). Catalysed by aspartyl-tRNA(Asn)/glutamyl-tRNA(Gln) amidotransferase subunit A: gatA, KFK14_18170; aspartyl-tRNA(Asn)/glutamyl-tRNA(Gln) amidotransferase subunit B: gatB; aspartyl-tRNA(Asn)/glutamyl-tRNA(Gln) amidotransferase subunit C: gatC.
* Glycine => Glycyl-tRNA(Gly). ATP + Glycine + tRNA(Gly) <=> AMP + Diphosphate + Glycyl-tRNA(Gly) (R03654, EC 6.1.1.14). Catalysed by glycyl-tRNA synthetase alpha chain: KFK14_07955; glycyl-tRNA synthetase beta chain: glyS (KFK14_07960).
* L-Histidine => L-Histidyl-tRNA(His). ATP + L-Histidine + tRNA(His) <=> AMP + Diphosphate + L-Histidyl-tRNA(His) (R03655, EC 6.1.1.21). Catalysed by histidyl-tRNA synthetase: KFK14_18710.
* L-Isoleucine => L-Isoleucyl-tRNA(Ile). ATP + L-Isoleucine + tRNA(Ile) <=> AMP + Diphosphate + L-Isoleucyl-tRNA(Ile) (R03656, EC 6.1.1.5). Catalysed by isoleucyl-tRNA synthetase: ileS (KFK14_06635).
* L-Leucine => L-Leucyl-tRNA. ATP + L-Leucine + tRNA(Leu) <=> AMP + Diphosphate + L-Leucyl-tRNA (R03657, EC 6.1.1.4). Catalysed by leucyl-tRNA synthetase: leuS (KFK14_00575).
* L-Lysine => L-Lysyl-tRNA. ATP + L-Lysine + tRNA(Lys) <=> AMP + Diphosphate + L-Lysyl-tRNA (R03658, EC 6.1.1.6). Catalysed by lysyl-tRNA synthetase, class I: KFK14_18430.
* L-Methionine => L-Methionyl-tRNA. ATP + L-Methionine + tRNA(Met) <=> AMP + Diphosphate + L-Methionyl-tRNA (R03659, EC 6.1.1.10). Catalysed by methionyl-tRNA synthetase: KFK14_12120.
* L-Methionyl-tRNA + 10-Formyltetrahydrofolate <=> Tetrahydrofolate + N-Formylmethionyl-tRNA (R03940, EC 2.1.2.9). Catalysed by methionyl-tRNA formyltransferase: fmt (KFK14_09195).
* L-Phenylalanine => L-Phenylalanyl-tRNA(Phe). ATP + L-Phenylalanine + tRNA(Phe) <=> AMP + Diphosphate + L-Phenylalanyl-tRNA(Phe) (R03660, EC 6.1.1.20). Catalysed by phenylalanyl-tRNA synthetase alpha chain: pheS (KFK14_01205); phenylalanyl-tRNA synthetase beta chain: KFK14_01200.
* L-Proline => L-Prolyl-tRNA(Pro). ATP + L-Proline + tRNA(Pro) <=> AMP + Diphosphate + L-Prolyl-tRNA(Pro) (R03661, EC 6.1.1.15). Catalysed by prolyl-tRNA synthetase: proS (KFK14_12275).
* L-Serine => L-Seryl-tRNA(Ser). ATP + L-Serine + tRNA(Ser) <=> AMP + Diphosphate + L-Seryl-tRNA(Ser) (R03662, EC 6.1.1.11). Catalysed by seryl-tRNA synthetase: serS (KFK14_23690).
* L-Threonine => L-Threonyl-tRNA(Thr). ATP + L-Threonine + tRNA(Thr) <=> AMP + Diphosphate + L-Threonyl-tRNA(Thr) (R03663, EC 6.1.1.3). Catalysed by threonyl-tRNA synthetase: thrS (KFK14_23570).
* L-Tryptophan => L-Tryptophanyl-tRNA(Trp). ATP + L-Tryptophan + tRNA(Trp) <=> AMP + Diphosphate + L-Tryptophanyl-tRNA(Trp) (R03664, EC 6.1.1.2). Catalysed by tryptophanyl-tRNA synthetase: trpS (KFK14_00015).
* L-Valine => L-Valyl-tRNA(Val). ATP + L-Valine + tRNA(Val) <=> AMP + Diphosphate + L-Valyl-tRNA(Val) (R03665, EC 6.1.1.9). Catalysed by valyl-tRNA synthetase: KFK14_20325.
* L-Aspartate => L-Aspartyl-tRNA(Asp). tRNA(Asp) + L-Aspartate + ATP <=> L-Aspartyl-tRNA(Asp) + Diphosphate + AMP (R05577, EC 6.1.1.12). Catalysed by aspartyl-tRNA synthetase: aspS (KFK14_08745).
* L-Glutamate => L-Glutamyl-tRNA(Glu). tRNA(Glu) + L-Glutamate + ATP <=> L-Glutamyl-tRNA(Glu) + Diphosphate + AMP (R05578, EC 6.1.1.17). Catalysed by glutamyl-tRNA synthetase: KFK14_01260, KFK14_12415.
* L-Serine => L-Seryl-tRNA(Sec). ATP + L-Serine + tRNA(Sec) <=> AMP + Diphosphate + L-Seryl-tRNA(Sec) (R08218, EC 6.1.1.11). Catalysed by seryl-tRNA synthetase: serS.

Other genes on the map
* KFK14_20350: tRNA-Cys [K14222]

The pathway described above: Aminoacyl-tRNA biosynthesis - Sphingobium phenoxybenzoativorans
KEGG pathway spph00970
Class: Genetic Information Processing > Translation
